FMN biosynthesis in Polynucleobacter arcticus

Class: Cofactor biosynthesis. Proteins placed by automatic annotation (unreviewed entries).

Sub-pathway: FMN from riboflavin (ATP route)
Step 1 of 1: riboflavin kinase (EC 2.7.1.26); FAD synthase (EC 2.7.7.2). Genes: DN92_08985 (A0A6M9PP33)
  riboflavin + ATP = FMN + ADP + H(+) [RHEA:14357]
  FMN + ATP + H(+) = FAD + diphosphate [RHEA:17237]
